Fatty acid synthesis in Alicyclobacillus macrosporangiidus CPP55
Subsystem of EMBL GEMs Alicyclobacillus macrosporangiidus CPP55, a genome-scale metabolic model of Alicyclobacillus macrosporangiidus CPP55. It holds 3 reactions and 2 genes.
The model file names no subsystems; reactions are grouped by the subsystem or pathway that their identifiers have in BiGG, VMH, KEGG or MetaCyc, so a group may be only a fragment of its pathway.

1. B-ketoacyl synthetase (octadecanoate), EC 2.3.1.41
   Acetyl-CoA + 23 H+ + 8 Malonyl-CoA + 16 Nicotinamide adenine dinucleotide phosphate - reduced => 8 CO2 + 9 Coenzyme A + 7 H2O + 16 Nicotinamide adenine dinucleotide phosphate + Octadecanoate (n-C18:0)  (cytosol)
   Genes: WP_029420548.1 and WP_029420552.1

2. B-ketoacyl synthetase (n-C18:1)
   Acetyl-CoA + 22 H+ + 8 Malonyl-CoA + 15 Nicotinamide adenine dinucleotide phosphate - reduced => 8 CO2 + 9 Coenzyme A + 7 H2O + 15 Nicotinamide adenine dinucleotide phosphate + Octadecenoate (n-C18:1)  (cytosol)
   Genes: WP_029420548.1 and WP_029420552.1

3. B-ketoacyl synthetase (n-C16:1)
   Acetyl-CoA + 19 H+ + 7 Malonyl-CoA + 13 Nicotinamide adenine dinucleotide phosphate - reduced => 7 CO2 + 8 Coenzyme A + 6 H2O + Hexadecenoate (n-C16:1) + 13 Nicotinamide adenine dinucleotide phosphate  (cytosol)
   Genes: WP_029420548.1 and WP_029420552.1

Genes: WP_029420548.1, WP_029420552.1